EMBL GEMs Pelagibaca abyssi JLT2014: Alanine and Aspartate Metabolism
Organism: Pelagibaca abyssi JLT2014
6 reactions and 8 genes.
The model file names no subsystems; reactions are grouped by the subsystem or pathway that their identifiers have in BiGG, VMH, KEGG or MetaCyc, so a group may be only a fragment of its pathway.

reaction | equation | compartment | EC | gene rule | PMID
ALAR: Alanine racemase | L-Alanine <=> D-Alanine | cytosol | 5.1.1.1 | WP_076704180.1 | -
ASNN: L-asparaginase | L-Asparagine + H2O => L-Aspartate + Ammonium | cytosol | 3.5.1.38 | WP_076702197.1 | -
ASNS2: Asparagine synthetase | L-Aspartate + ATP + Ammonium => AMP + L-Asparagine + H+ + Diphosphate | cytosol | 6.3.1.1 | WP_076702197.1 | -
ASPO1: L-aspartate oxidase | L-Aspartate + H2O + O2 => Hydrogen peroxide + Ammonium + Oxaloacetate | cytosol | 1.4.3.2 | WP_076694426.1 | -
ASPTA: Aspartate transaminase | 2-Oxoglutarate + L-Aspartate <=> L-Glutamate + Oxaloacetate | cytosol | 2.6.1.1 | WP_076700094.1 or WP_076702484.1 or WP_076704500.1 or WP_076705220.1 | -
ASPT: L-aspartase | L-Aspartate => Fumarate + Ammonium | cytosol | 4.3.1.1 | WP_076695436.1 | -